Organism: Rhodococcus koreensis. Proteins placed by automatic annotation (unreviewed entries).

Sub-pathway: S-methyl-5-thio-alpha-D-ribose 1-phosphate from S-methyl-5'-thioadenosine (phosphorylase route)
Step 1 of 1: S-methyl-5'-thioadenosine phosphorylase (EC 2.4.2.28). Genes: mtnP (SAMN04490239_4864, A0A1H4U6F1)
  S-methyl-5'-thioadenosine + phosphate = 5-(methylsulfanyl)-alpha-D-ribose 1-phosphate + adenine [RHEA:11852]

Pathway: L-methionine biosynthesis via salvage pathway (amino-acid biosynthesis) in Rhodococcus koreensis.
